AGORA2 Paenibacillus antibioticophila GD11, a genome-scale metabolic model of Paenibacillus antibioticophila GD11: subsystems with one or two reactions
Reactions are grouped by the subsystem they have in other AGORA2 strains.

Aminobenzoate degradation
- 4-nitrophenyl phosphate(2-) + H2O => H+ + phosphate + 4-Hydroxynitrobenzene, p-Nitrophenol in the cytoplasm. 4-Nitrophenyl phosphate phosphohydrolase (EC 3.1.3.1, 3.1.3.2, 3.1.3.41), encoded by TX85_RS00550 or TX85_RS00200.
- Benzamide + H2O => benzoate + Ammonium in the cytoplasm. Acylamide aminohydrolase (EC 3.5.1.4), encoded by TX85_RS09505.

Methane metabolism
- D-arabino-6-Phospho-hex-3-ulose <=> D-Fructose 6-phosphate in the cytoplasm. 6-phospho-3-hexuloisomerase (EC 5.3.1.27), encoded by TX85_RS03565.

Fatty acid oxidation
- acyl carrier protein + Acetyl-CoA <=> Acetyl-ACP + CoA in the cytoplasm. Acetyl Coenzyme A Acp Transacylase (EC 2.3.1.38), encoded by (TX85_RS06680 or TX85_RS08260 or TX85_RS12310) and TX85_RS06660.
- acyl carrier protein + Malonyl-CoA <=> CoA + Malonyl-[acyl-carrier protein] in the cytoplasm. Malonyl Coenzyme A-Acp Transacylase (EC 2.3.1.85), encoded by TX85_RS06665.

Biotin metabolism
- Holocarboxylase (biotin covalent bound to Lys residue of apoC) + ATP + Bicarbonate => ADP + Carboxybiotin-carboxyl-carrier protein + H+ + phosphate in the cytoplasm. biotin-carboxyl-carrier-protein:carbon-dioxide ligase (ADP-forming), encoded by unknown gene and TX85_RS10745 and unknown gene and TX85_RS10750.

Nucleotide sugar metabolism
- dTTP + D-Glucose 1-phosphate + H+ => dTDP-glucose(2-) + Diphosphate in the cytoplasm. Glucose-1-Phosphate Thymidylyltransferase (EC 2.7.7.24), encoded by TX85_RS17390 or TX85_RS20965.
- dTDP-glucose(2-) => dTDP-4-dehydro-6-deoxy-alpha-D-glucose(2-) + H2O in the cytoplasm. DTDPglucose 4, 6-Dehydratase (EC 4.2.1.46), encoded by TX85_RS17380.

Ascorbate and aldarate metabolism
- D-glucarate(2-) => 5-Dehydro-4-deoxy-D-glucarate + H2O in the cytoplasm. glucarate dehydratase (EC 4.2.1.40), encoded by TX85_RS19200.
- D-glucarate(2-) => 2-Dehydro-3-deoxy-D-glucarate + H2O in the cytoplasm. D-glucarate hydro-lyase (EC 4.2.1.40), encoded by TX85_RS19200.

tRNA Charging
- L-Glutamyl-tRNA(Glu) + H+ + NADPH => L-Glutamate 1-semialdehyde + NADP+ + tRNA (Glu) in the cytoplasm. glutamyl-tRNA reductase (EC 1.2.1.70), encoded by TX85_RS20570.
- ATP + L-glutamate + tRNA (Glu) => AMP + L-Glutamyl-tRNA(Glu) + Diphosphate in the cytoplasm. Glutamyl-tRNA synthetase (EC 6.1.1.17), encoded by TX85_RS24475.

Miscellaneous
- CO2 + H2O <=> H+ + Bicarbonate in the cytoplasm. Carboxylic Acid Dissociation (EC 4.2.1.1), encoded by TX85_RS09195.

Squalene and cholesterol synthesis
- Isopentenyl diphosphate <=> Dimethylallyl diphosphate in the cytoplasm. Isopentenyl-Diphosphate D-Isomerase (EC 5.3.3.2), encoded by TX85_RS18040.

Others
- Malonate + H+ => Acetate + CO2 in the cytoplasm. Malonate decarboxylase (EC 4.1.1.89), encoded by TX85_RS07935 and unknown genes and TX85_RS07940 and TX85_RS07945 and TX85_RS07920.
- H2O + Peptide-L-methionine + Oxidized thioredoxin <=> Peptide-L-methionine (R)-S-oxide + Reduced thioredoxin in the cytoplasm. Peptide-methionine thioredoxin-disulfide S-oxidoreductase, encoded by TX85_RS26285.

Butanoate metabolism
- Acetoacetyl-CoA + H+ + NADPH => (S)-3-hydroxybutanoyl-CoA(4-) + NADP+ in the cytoplasm. acetoacetyl-CoA reductase reversible, encoded by TX85_RS09560.

Oxidative phosphorylation
- H2O + Diphosphate => H+ + 2 phosphate in the cytoplasm. Inorganic Diphosphatase (EC 3.6.1.1), encoded by TX85_RS17190 or TX85_RS23220.

Lipoate metabolism
- ATP + Lipoate <=> lipoyl-AMP(1-) + Diphosphate in the cytoplasm. RE1944 (EC 2.3.1.65), encoded by TX85_RS02245.

Selenoamino acid metabolism
- ATP + H2O + Selenide => AMP + phosphate + Selenophosphate in the cytoplasm. Selenophosphate Synthase (EC 2.7.9.3), encoded by TX85_RS21195.